Organism: Peptoniphilus indolicus ATCC 29427. Proteins placed by automatic annotation (unreviewed entries).

Other members. Genes: cysG (HMPREF9129_0623, G4D2J3)

Pathway: siroheme biosynthesis (porphyrin-containing compound metabolism) in Peptoniphilus indolicus ATCC 29427.
